AGORA2 Micromonospora aurantiaca ATCC 27029: Tyrosine metabolism
Organism: Micromonospora aurantiaca ATCC 27029
8 reactions and 23 genes.
Reactions are grouped by the subsystem they have in other AGORA2 strains.

reaction | equation | compartment | EC | gene rule | PMID
34DHOXPEGOX: 3, 4-Dihydroxyphenylethyleneglycol:NAD+ Oxidoreductase | 3,4-Dihydroxymandelaldehyde + proton + Nicotinamide adenine dinucleotide - reduced <-> 3,4-Dihydroxyphenylethyleneglycol + Nicotinamide adenine dinucleotide | cytoplasm | 1.1.1.1 | g.2745.peg.5960 or g.2745.peg.1246 or g.2745.peg.1430 or g.2745.peg.2405 or g.2745.peg.3938 or g.2745.peg.1752 or g.2745.peg.4998 | -
5C2O3EDDC: 5 carboxy 2 oxohept 3 enedioate decarboxylation | 5-Carboxy-2-oxohept-3-enedioate + proton -> 2-Hydroxyhepta-2-4-dienedioate + Carbon dioxide | cytoplasm | 4.1.1.68 | g.2745.peg.4832 | -
L_AROND: Arogenate dehydrogenase (NAD+) | L-Arogenate + Nicotinamide adenine dinucleotide <-> Carbon dioxide + Nicotinamide adenine dinucleotide - reduced + L-tyrosine | cytoplasm | 1.3.1.43 | 644283.3.4663_22.peg | -
L_ARONR: Arogenate dehydrogenase (NADP+) | L-Arogenate + Nicotinamide adenine dinucleotide phosphate <-> Carbon dioxide + Nicotinamide adenine dinucleotide phosphate - reduced + L-tyrosine | cytoplasm | 1.3.1.78 | g.2745.peg.4203 | -
TYRL: L tyrosine phenol lyase deaminating pyruvate forming | Water + L-tyrosine -> Ammonium + Phenol + Pyruvate | cytoplasm | 4.1.99.19 | - | -
TYRTA: Tyrosine Transaminase | 2-Oxoglutarate + L-tyrosine <-> 3-(4-hydroxyphenyl)pyruvate + L-glutamate | cytoplasm | 2.6.1.1, 2.6.1.5, 2.6.1.57, 2.6.1.9 | 644283.3.1162_17.peg or 644283.3.1254_21.peg or 644283.3.1419_21.peg or 644283.3.2491_20_17.peg or 644283.3.2491_20_17.peg or 644283.3.3933_21.peg or 644283.3.3948_21.peg or 644283.3.4937_21.peg or 644283.3.4950_20.peg or 644283.3.5423_21.peg or 644283.3.700_21.peg | -
34HPPOR: 4-Hydroxyphenylpyruvate:Oxygen Oxidoreductase | 3-(4-hydroxyphenyl)pyruvate + O2 -> Carbon dioxide + homogentisate | cytoplasm | 1.13.11.27 | g.2745.peg.5736 or g.2745.peg.2067 or g.2745.peg.5736 or g.2745.peg.2067 | -
HGNTOR: Homogentisate:Oxygen 1, 2-Oxidoreductase (Decyclizing) | homogentisate + O2 -> 4-maleylacetoacetate + proton | cytoplasm | 1.13.11.5 | g.2745.peg.5849 | -

Genes: g.2745.peg.5960, g.2745.peg.1246, g.2745.peg.1430, g.2745.peg.2405, g.2745.peg.3938, g.2745.peg.1752, g.2745.peg.4998, g.2745.peg.5736, g.2745.peg.2067, g.2745.peg.4832, g.2745.peg.5849, 644283.3.4663_22.peg, g.2745.peg.4203, 644283.3.1162_17.peg, 644283.3.1254_21.peg, 644283.3.1419_21.peg, 644283.3.2491_20_17.peg, 644283.3.3933_21.peg, 644283.3.3948_21.peg, 644283.3.4937_21.peg, 644283.3.4950_20.peg, 644283.3.5423_21.peg, 644283.3.700_21.peg